# Photosynthesis > photophosphorylation > photosystem II > PS-II complex > oxygen-evolving center (OEC) extrinsic components > component OEC16/PsbQ

Organism: Amborella trichopoda
Source: MapMan bin assignment (PLAZA 5.0)

Genes assigned to this bin (1):
- ATR1088G031

Identifier: 1.1.1.2.2.3
Parent bin: Photosynthesis > photophosphorylation > photosystem II > PS-II complex > oxygen-evolving center (OEC) extrinsic components
